Organism: Digitaria exilis
Source: MapMan bin assignment (PLAZA 5.0)

Genes assigned to this bin (7):
Dexi2B01G0036010, Dexi4A01G0002030, Dexi4B01G0002150, Dexi9A01G0030570, Dexi9B01G0029490, DexiUA01G0010740, DexiUA01G0019820

MapMan bin: Cell wall organisation > cutin and suberin > cutin polyester biosynthesis > lysophospholipase (BDG)
Identifier: 21.9.5.1
Parent bin: Cell wall organisation > cutin and suberin > cutin polyester biosynthesis
